Pathway: Pentose phosphate pathway - Clostridium scindens
KEGG pathway csci00030
Organism: Clostridium scindens (Prokaryotes > Bacteria > Clostridia > Lachnoclostridium)
Genes are placed on KEGG's reference pathway by orthology. The organism may not use every step.
Class: Metabolism > Carbohydrate metabolism

[Pentose phosphate pathway, non-oxidative phase, fructose-6P => ribose-5P (module M00007, complete in this genome)]
1. D-Fructose 6-phosphate + D-Glyceraldehyde 3-phosphate <=> D-Erythrose 4-phosphate + D-Xylulose 5-phosphate (R01067, EC 2.2.1.1). Catalysed by transketolase: dxs_1 (HDCHBGLK_00806), tkt_1 (HDCHBGLK_00807), fas2 (HDCHBGLK_00841), dxs_2 (HDCHBGLK_00842), tktA (HDCHBGLK_01315), dxs_3 (HDCHBGLK_01316), tkt_2 (HDCHBGLK_01679).
2. D-Erythrose 4-phosphate + D-Fructose 6-phosphate <=> Sedoheptulose 7-phosphate + D-Glyceraldehyde 3-phosphate. Sedoheptulose 7-phosphate + D-Glyceraldehyde 3-phosphate <=> D-Erythrose 4-phosphate + D-Fructose 6-phosphate (R08575, EC 2.2.1.2). Catalysed by transaldolase: tal (HDCHBGLK_01314).
3. Sedoheptulose 7-phosphate + D-Glyceraldehyde 3-phosphate <=> D-Ribose 5-phosphate + D-Xylulose 5-phosphate (R01641, EC 2.2.1.1). Catalysed by transketolase: dxs_1, tkt_1, fas2, dxs_2, tktA, dxs_3, tkt_2.
4. D-Xylulose 5-phosphate <=> D-Ribulose 5-phosphate. D-Ribulose 5-phosphate <=> D-Xylulose 5-phosphate (R01529, EC 5.1.3.1). Catalysed by ribulose-phosphate 3-epimerase: rpe (HDCHBGLK_01850).
5. D-Ribulose 5-phosphate <=> D-Ribose 5-phosphate. D-Ribose 5-phosphate <=> D-Ribulose 5-phosphate (R01056, EC 5.3.1.6). Catalysed by ribose 5-phosphate isomerase B: rpiB_1 (HDCHBGLK_00708), rpiB_2 (HDCHBGLK_00744), rpiB_3 (HDCHBGLK_00745), rpiB_4 (HDCHBGLK_01732).

[Pentose phosphate pathway (Pentose phosphate cycle) (module M00004, partly present)]
1. beta-D-Glucose 6-phosphate => D-Glucono-1,5-lactone 6-phosphate. Reaction R02736 or R10907. No gene is listed for this step.
2. D-Glucono-1,5-lactone 6-phosphate => 6-Phospho-D-gluconate. Reaction R02035. No gene is listed for this step.
3. 6-Phospho-D-gluconate => D-Ribulose 5-phosphate. 6-Phospho-D-gluconate + NADP+ <=> D-Ribulose 5-phosphate + CO2 + NADPH + H+ (R01528, EC 1.1.1.44). Catalysed by 6-phosphogluconate dehydrogenase: gnd (HDCHBGLK_00711). Alternatively: 6-Phospho-D-gluconate + NAD+ <=> D-Ribulose 5-phosphate + CO2 + NADH + H+ (R10221, EC 1.1.1.343). Catalysed by 6-phosphogluconate dehydrogenase: gnd.
4. D-Ribulose 5-phosphate <=> D-Xylulose 5-phosphate. Reaction R01529 (rpe), as in step 4 of module M00007.
5. From the product of step 3: D-Ribulose 5-phosphate <=> D-Ribose 5-phosphate. Reaction R01056 (rpiB_1, rpiB_2, rpiB_3, rpiB_4), as in step 5 of module M00007.
6. D-Ribose 5-phosphate + D-Xylulose 5-phosphate <=> Sedoheptulose 7-phosphate + D-Glyceraldehyde 3-phosphate. Reaction R01641 (dxs_1, tkt_1, fas2, dxs_2, tktA, dxs_3, tkt_2), as in step 3 of module M00007.
7. Sedoheptulose 7-phosphate + D-Glyceraldehyde 3-phosphate <=> D-Erythrose 4-phosphate + D-Fructose 6-phosphate. Reaction R08575 (tal), as in step 2 of module M00007.
8. D-Erythrose 4-phosphate + D-Xylulose 5-phosphate <=> D-Fructose 6-phosphate + D-Glyceraldehyde 3-phosphate. Reaction R01067 (dxs_1, tkt_1, fas2, dxs_2, tktA, dxs_3, tkt_2), as in step 1 of module M00007.
9. D-Fructose 6-phosphate <=> alpha-D-Glucose 6-phosphate. alpha-D-Glucose 6-phosphate <=> D-Fructose 6-phosphate (R13199, EC 5.3.1.9). Catalysed by glucose-6-phosphate isomerase: pgi (HDCHBGLK_01011).
10. alpha-D-Glucose 6-phosphate <=> beta-D-Glucose 6-phosphate (R02739, EC 5.3.1.9). Catalysed by glucose-6-phosphate isomerase: pgi.

[Formaldehyde assimilation, ribulose monophosphate pathway (module M00345, partly present)]
1. D-Ribulose 5-phosphate + Formaldehyde <=> D-arabino-Hex-3-ulose 6-phosphate. Reaction R05338. No gene is listed for this step.
2. D-arabino-Hex-3-ulose 6-phosphate <=> D-Fructose 6-phosphate (R05339, EC 5.3.1.27). Catalysed by 6-phospho-3-hexuloisomerase: rmpB (HDCHBGLK_01277).
3. D-Fructose 6-phosphate => D-Fructose 1,6-bisphosphate. ATP + D-Fructose 6-phosphate <=> ADP + D-Fructose 1,6-bisphosphate (R00756, EC 2.7.1.11). Catalysed by 6-phosphofructokinase 1: pfkA (HDCHBGLK_01449); ATP-dependent phosphofructokinase / diphosphate-dependent phosphofructokinase: pfp_1 (HDCHBGLK_00359), pfp_2 (HDCHBGLK_00366), pfp_3 (HDCHBGLK_01308).
4. D-Fructose 1,6-bisphosphate <=> D-Glyceraldehyde 3-phosphate. D-Fructose 1,6-bisphosphate <=> Glycerone phosphate + D-Glyceraldehyde 3-phosphate (R01068, EC 4.1.2.13). Catalysed by fructose-bisphosphate aldolase, class I: fda_2 (HDCHBGLK_01903); fructose-bisphosphate aldolase, class II: fba_1 (HDCHBGLK_00647), fbaA (HDCHBGLK_00652), fba_2 (HDCHBGLK_00654), gatY (HDCHBGLK_01957).

[Further reactions]
- 2-Dehydro-3-deoxy-6-phospho-D-gluconate <=> D-Glyceraldehyde 3-phosphate + Pyruvate (R05605, EC 4.1.2.14). Catalysed by 2-dehydro-3-deoxyphosphogluconate aldolase / (4S)-4-hydroxy-2-oxoglutarate aldolase: eda (HDCHBGLK_00713).
- D-Ribose 5-phosphate <=> 5-Phospho-alpha-D-ribose 1-diphosphate. ATP + D-Ribose 5-phosphate <=> AMP + 5-Phospho-alpha-D-ribose 1-diphosphate (R01049, EC 2.7.6.1). Catalysed by ribose-phosphate pyrophosphokinase: prs_1 (HDCHBGLK_01282), prs_2 (HDCHBGLK_02853).
- D-Glyceraldehyde => D-Glycerate. D-Glyceraldehyde + H2O + Oxidized ferredoxin <=> D-Glycerate + H+ + Reduced ferredoxin (R08571, EC 1.2.7.5). Catalysed by aldehyde:ferredoxin oxidoreductase: ydhV_1 (HDCHBGLK_00372), ydhV_2 (HDCHBGLK_01917).
- 2-Dehydro-3-deoxy-D-gluconate => 2-Dehydro-3-deoxy-6-phospho-D-gluconate. ATP + 2-Dehydro-3-deoxy-D-gluconate <=> ADP + 2-Dehydro-3-deoxy-6-phospho-D-gluconate (R01541, EC 2.7.1.45). Catalysed by 2-dehydro-3-deoxygluconokinase: kdgK (HDCHBGLK_00417).
- D-Fructose 6-phosphate <=> D-Fructose 1,6-bisphosphate. Diphosphate + D-Fructose 6-phosphate <=> Orthophosphate + D-Fructose 1,6-bisphosphate (R00764, EC 2.7.1.90). Catalysed by ATP-dependent phosphofructokinase / diphosphate-dependent phosphofructokinase: pfp_1, pfp_2, pfp_3.
- D-Fructose 1,6-bisphosphate => D-Fructose 6-phosphate. D-Fructose 1,6-bisphosphate + H2O <=> D-Fructose 6-phosphate + Orthophosphate (R00762, EC 3.1.3.11). Catalysed by fructose-1,6-bisphosphatase III: fbp (HDCHBGLK_00035).
- D-Fructose 6-phosphate => D-Fructose 1,6-bisphosphate. ADP + D-Fructose 6-phosphate <=> AMP + D-Fructose 1,6-bisphosphate (R05805, EC 2.7.1.146). Catalysed by ADP-dependent phosphofructokinase/glucokinase: HDCHBGLK_00653.
- alpha-D-Glucose 6-phosphate <=> beta-D-Fructose 6-phosphate (R02740, EC 5.3.1.9). Catalysed by glucose-6-phosphate isomerase: pgi.
- D-Gluconic acid => 6-Phospho-D-gluconate. ATP + D-Gluconic acid <=> ADP + 6-Phospho-D-gluconate (R01737, EC 2.7.1.12). Catalysed by gluconokinase: lyx_2 (HDCHBGLK_00717).
- D-Ribose <=> D-Ribose 5-phosphate. ATP + D-Ribose <=> ADP + D-Ribose 5-phosphate (R01051, EC 2.7.1.15). Catalysed by ribokinase: rbsK (HDCHBGLK_00800), rbsK_3 (HDCHBGLK_00951), rbsK (HDCHBGLK_00952).
- alpha-D-Ribose 1-phosphate <=> D-Ribose 5-phosphate (R01057, EC 5.4.2.2, 5.4.2.7). Catalysed by phosphoglucomutase: pgcA (HDCHBGLK_01294); phosphopentomutase: deoB (HDCHBGLK_02496).
- 2-Deoxy-D-ribose 1-phosphate <=> 2-Deoxy-D-ribose 5-phosphate (R02749, EC 5.4.2.7). Catalysed by phosphopentomutase: deoB.
- 2-Deoxy-D-ribose 5-phosphate <=> D-Glyceraldehyde 3-phosphate. 2-Deoxy-D-ribose 5-phosphate <=> D-Glyceraldehyde 3-phosphate + Acetaldehyde (R01066, EC 4.1.2.4). Catalysed by deoxyribose-phosphate aldolase: deoC_1 (HDCHBGLK_01664), deoC_2 (HDCHBGLK_02845).
- Deoxyribose <=> 2-Deoxy-D-ribose 5-phosphate. 2-Deoxy-D-ribose 5-phosphate + ADP <=> Deoxyribose + ATP (R02750, EC 2.7.1.15). Catalysed by ribokinase: rbsK, rbsK_3.

[Modules complete in this genome]
- PRPP biosynthesis, ribose-5P => PRPP (M00005)
- Pentose phosphate pathway, non-oxidative phase, fructose-6P => ribose-5P (M00007)
